EMBL GEMs Lactobacillus senioris DSM 24302 JCM 17472: Anaplerotic Reactions
Organism: Lactobacillus senioris DSM 24302 JCM 17472
3 reactions and 3 genes.
The model file names no subsystems; reactions are grouped by the subsystem or pathway that their identifiers have in BiGG, VMH, KEGG or MetaCyc, so a group may be only a fragment of its pathway.

- L-Malate + NAD+ → CO2 + NADH + Pyruvate in the cytosol. Malic enzyme (NAD) (EC 1.1.1.39), encoded by WP_056977466.1.
- H2O + Diphosphate → H+ + 2 Phosphate in the cytosol. Inorganic diphosphatase (EC 3.6.1.1), encoded by WP_054669727.1 or WP_056977208.1.
- H2O + Inorganic triphosphate → H+ + Phosphate + Diphosphate in the cytosol. Inorganic triphosphatase (EC 3.6.1.25), encoded by WP_056977208.1.